GMP biosynthesis in Humibacillus xanthopallidus

Class: Purine metabolism. Proteins placed by automatic annotation (unreviewed entries).

Sub-pathway: GMP from XMP (L-Gln route)
Step 1 of 1: GMP synthase (glutamine-hydrolyzing) (EC 6.3.5.2). Genes: guaA (FBY41_0438, A0A543I0F2)
  XMP + L-glutamine + ATP + H2O = GMP + L-glutamate + AMP + diphosphate + 2 H(+) [RHEA:11680]
